A KEGG organism pathway
Organism: Thiomonas arsenitoxydans (Prokaryotes > Bacteria > Betaproteobacteria > Thiomonas)
Derived from the reference map by orthology, which does not show that the pathway is active here.

[Reactions]
* Succinate + Quinone => Fumarate + Hydroquinone. Quinone + Succinate <=> Hydroquinone + Fumarate (R02164, EC 1.3.5.1). Catalysed by succinate dehydrogenase flavoprotein subunit: sdhA (THI_2713); succinate dehydrogenase iron-sulfur subunit: sdhB (THI_2712); succinate dehydrogenase cytochrome b subunit: THI_2715; succinate dehydrogenase membrane anchor subunit: THI_2714.
* Ubiquinone + NADH + H+ => Ubiquinol + NAD+. Ubiquinone + NADH + H+ + 4 H+ <=> Ubiquinol + NAD+ + 4 H+ (R11945, EC 7.1.1.2). Catalysed by NADH-quinone oxidoreductase subunit A: THI_2639; NADH-quinone oxidoreductase subunit B: nqo6 (THI_2638); NADH-quinone oxidoreductase subunit C: THI_2637; NADH-quinone oxidoreductase subunit D: nuoD (THI_2636); NADH-quinone oxidoreductase subunit E: THI_2635; NADH-quinone oxidoreductase subunit F: nuoF (THI_2634); NADH-quinone oxidoreductase subunit G: nuoG (THI_2633); NADH-quinone oxidoreductase subunit H: nuoH (THI_2632); NADH-quinone oxidoreductase subunit I: nuoI (THI_2631); NADH-quinone oxidoreductase subunit J: THI_2630; NADH-quinone oxidoreductase subunit K: nuoK (THI_2629); NADH-quinone oxidoreductase subunit L: THI_2628; NADH-quinone oxidoreductase subunit M: nuoM (THI_2627); NADH-quinone oxidoreductase subunit N: THI_2626.

[Other genes on the map]
* ndh (THI_0171): NADH dehydrogenase [K03885; EC 1.6.5.9]
* petA (THI_2529): Rieske iron-sulfur protein [K00411; EC 7.1.1.8]
* petB (THI_2530): Cytochrome b [K00412]
* petC (THI_2531): Cytochrome c1 [K00413]
* THI_2988: putative protoheme IX farnesyltransferase, coxE [K02257; EC 2.5.1.141]
* coxC (THI_2993): Cytochrome c oxidase subunit 3 (Cytochrome c oxidase polypeptide III, CoxC [K02276; EC 7.1.1.9]
* cbaA (THI_1858): Cytochrome c oxidase subunit 1 (Cytochrome c oxidase polypeptide I) (Cytochrome c ba(3) subunit I) (Cytochrome cba3 subunit 1) [K02274; EC 7.1.1.9]
* coxA (THI_2995): Cytochrome c oxidase subunit 1 (Cytochrome c oxidase polypeptide I) (Cytochrome aa3 subunit 1) [K02274; EC 7.1.1.9]
* THI_1857: putative Cytochrome C oxidase subunit II [K02275; EC 7.1.1.9]
* THI_2996: putative cytochrome c oxidase, subunit II, CoxB [K02275; EC 7.1.1.9]
* THI_2989: putative Cytochrome oxidase assembly protein [K02259; EC 1.17.99.9]
* fixN (THI_1354): Cytochrome c oxidase cbb3-type, subunit 1 [K00404; EC 7.1.1.9]
* fixO (THI_1355): Cytochrome c oxidase cbb3-type, monoheme subunit [K00405]
* THI_1356: putative Cytochrome c oxidase cbb3-type, component FixQ [K00407]
* THI_1357: putative Cytochrome c oxidase cbb3-type, subunit III (FixP) [K00406]
* cydA (THI_0014): cytochrome d terminal oxidase, polypeptide subunit I [K00425; EC 7.1.1.7]
* THI_0281: putative Cytochrome bd ubiquinol oxidase, subunit I [K00425; EC 7.1.1.7]
* cydB (THI_0013): cytochrome d terminal oxidase, polypeptide subunit II (cydB) [K00426; EC 7.1.1.7]
* THI_0280: putative Cytochrome bd ubiquinol oxidase, subunit II [K00426; EC 7.1.1.7]
* nirM1 (THI_0260): Cytochrome c-551 precursor (Cytochrome c551) (Cytochrome C8) [K08738]
* nirM2 (THI_2977): Cytochrome c-551 precursor (Cytochrome c551) (Cytochrome C8) [K08738]
* cyc1 (THI_3161): Cytochrome c-551 precursor (Cytochrome c551) (Cytochrome C8) [K08738]
* atpA (THI_3304): Sodium-transporting two-sector ATPase [K02111; EC 7.1.2.2, 7.2.2.1]
* atpD (THI_3302): ATP synthase subunit beta, sodium ion specific (Na(+)-translocating ATPase subunit beta) [K02112; EC 7.1.2.2, 7.2.2.1]
* atpG (THI_3303): Sodium-transporting two-sector ATPase [K02115]
* THI_3305: putative ATP synthase delta chain AtpH [K02113]
* atpC (THI_3301): ATP synthase epsilon chain (ATP synthase F1 sector epsilon subunit) [K02114]
* THI_3308: putative ATP synthase a chain (ATPase protein 6) AtpB [K02108]
* THI_3306: putative Sodium-transporting two-sector ATPase AtpF [K02109]
* atpE (THI_3307): ATP synthase C chain (Lipid-binding protein) (Dicyclohexylcarbodiimide-binding protein) [K02110]
* THI_2234: putative Proton-exporting ATPase [K01535; EC 7.1.2.1]
* THI_2245: Putative Proton-exporting ATPase [K01535; EC 7.1.2.1]
* ppa (THI_0558): Inorganic pyrophosphatase (Pyrophosphate phospho-hydrolase) (PPase) [K01507; EC 3.6.1.1]
* ppk (THI_2135): Polyphosphate kinase (Polyphosphoric acid kinase) (ATP-polyphosphate phosphotransferase) [K00937; EC 2.7.4.1]
* THI_2247: putative Polyphosphate kinase [K22468; EC 2.7.4.34]
* THI_3035: putative Polyphosphate kinase [K22468; EC 2.7.4.34]

Name of this pathway: Oxidative phosphorylation - Thiomonas arsenitoxydans
KEGG pathway thi00190
Class: Metabolism > Energy metabolism

[Modules complete in this genome]
* Cytochrome c oxidase, cbb3-type (M00156)
* NADH:quinone oxidoreductase, prokaryotes (M00144)
* Succinate dehydrogenase, prokaryotes (M00149)
* Cytochrome bc1 complex respiratory unit (M00151)
* Cytochrome c oxidase, prokaryotes (M00155)
* F-type ATPase, prokaryotes and chloroplasts (M00157)
